# Lipoic acid metabolism - Novosphingobium rhizosphaerae
KEGG pathway nrz00785
Organism: Novosphingobium rhizosphaerae (Prokaryotes > Bacteria > Alphaproteobacteria > Novosphingobium)
Projected from a reference pathway through KEGG orthologs, so not all of it need apply to this organism.
Only part of this genome's gene assignments is listed here.
Class: Metabolism > Metabolism of cofactors and vitamins

Glycine cleavage system (module M00621, partly present)
1) Glycine + Lipoylprotein => [Protein]-S8-aminomethyldihydrolipoyllysine + CO2. Reaction R03425.
2) [Protein]-S8-aminomethyldihydrolipoyllysine + Tetrahydrofolate <=> Dihydrolipoylprotein + 5,10-Methylenetetrahydrofolate + Ammonia (R04125, EC 2.1.2.10). Catalysed by glycine cleavage system T protein (aminomethyltransferase): gcvT (R9J51_13250).
3) Dihydrolipoylprotein <=> Lipoylprotein. Dihydrolipoylprotein + NAD+ <=> Lipoylprotein + NADH + H+ (R03815, EC 1.8.1.4). Catalysed by dihydrolipoyl dehydrogenase: lpdA (R9J51_09570), lpdA (R9J51_12525).
4) From the substrate of step 2: Glycine + Tetrahydrofolate => Ammonia + 5,10-Methylenetetrahydrofolate. Glycine + Tetrahydrofolate + NAD+ <=> 5,10-Methylenetetrahydrofolate + Ammonia + CO2 + NADH + H+ (R01221, EC 1.4.1.27). Catalysed by dihydrolipoyl dehydrogenase: lpdA; glycine cleavage system T protein (aminomethyltransferase): gcvT.

Further reactions
  Enzyme N6-(dihydrolipoyl)lysine <=> Enzyme N6-(lipoyl)lysine. Enzyme N6-(dihydrolipoyl)lysine + NAD+ <=> Enzyme N6-(lipoyl)lysine + NADH + H+ (R07618, EC 1.8.1.4). Catalysed by dihydrolipoyl dehydrogenase: lpdA.
